Pathway: Propanoate metabolism - Corynebacterium comes
KEGG pathway ccoe00640
Organism: Corynebacterium comes (Prokaryotes > Bacteria > Actinomycetota > Corynebacterium)
Projected from a reference pathway through KEGG orthologs, so not all of it need apply to this organism.
Class: Metabolism > Carbohydrate metabolism

## Reactions
* Propenoyl-CoA <=> 3-Hydroxypropionyl-CoA. 3-Hydroxypropionyl-CoA <=> Propenoyl-CoA + H2O (R03045, EC 4.2.1.17). Catalysed by enoyl-CoA hydratase: echA1 (CETAM_03010).
* Propanoyl-CoA => (S)-Methylmalonyl-CoA. ATP + Propanoyl-CoA + HCO3- <=> ADP + Orthophosphate + (S)-Methylmalonyl-CoA (R01859, EC 6.4.1.3). Catalysed by acetyl-CoA/propionyl-CoA/long-chain acyl-CoA carboxylase, biotin carboxylase, biotin carboxyl carrier protein: accC (CETAM_02995); propionyl-CoA/long-chain acyl-CoA carboxylase carboxyl transferase subunit: accD1 (CETAM_03035), accD2 (CETAM_03040); acyl-CoA carboxylase epsilon subunit: CETAM_03030.
* Oxaloacetate + Propanoyl-CoA <=> 2-Methylcitrate. 2-Methylcitrate + CoA <=> Propanoyl-CoA + Oxaloacetate + H2O (R00931, EC 2.3.3.5). Catalysed by 2-methylcitrate synthase: prpC2 (CETAM_02980).
* 2-Methylcitrate => (Z)-But-2-ene-1,2,3-tricarboxylate. 2-Methylcitrate <=> (Z)-But-2-ene-1,2,3-tricarboxylate + H2O (R04424, EC 4.2.1.79). Catalysed by 2-methylcitrate dehydratase: prpD (CETAM_02970).
* (Z)-But-2-ene-1,2,3-tricarboxylate <=> (2S,3R)-3-Hydroxybutane-1,2,3-tricarboxylate. (2S,3R)-3-Hydroxybutane-1,2,3-tricarboxylate <=> (Z)-But-2-ene-1,2,3-tricarboxylate + H2O (R04425, EC 4.2.1.99). Catalysed by aconitate hydratase A / 2-methylisocitrate dehydratase: acnA (CETAM_05265), acn (CETAM_06855).
* (2S,3R)-3-Hydroxybutane-1,2,3-tricarboxylate <=> Succinate. (2S,3R)-3-Hydroxybutane-1,2,3-tricarboxylate <=> Pyruvate + Succinate (R00409, EC 4.1.3.30). Catalysed by isocitrate/methylisocitrate lyase: aceA (CETAM_04005); methylisocitrate lyase: bcpA (CETAM_02975).
* Propanoyl phosphate <=> Propanoyl-CoA. Propanoyl-CoA + Orthophosphate <=> Propanoyl phosphate + CoA (R00921, EC 2.3.1.8). Catalysed by phosphate acetyltransferase: pta (CETAM_11885).
* 2-Oxobutanoate <=> Propanoyl-CoA. 2-Oxobutanoate + CoA <=> Propanoyl-CoA + Formate (R06987, EC 2.3.1.54). Catalysed by formate C-acetyltransferase: pflB2 (CETAM_06540).
* Enzyme N6-(dihydrolipoyl)lysine => Enzyme N6-(lipoyl)lysine. Enzyme N6-(dihydrolipoyl)lysine + NAD+ <=> Enzyme N6-(lipoyl)lysine + NADH + H+ (R07618, EC 1.8.1.4). Catalysed by dihydrolipoyl dehydrogenase: lpd (CETAM_01735).
* Propanoate <=> Propanoyl phosphate. ATP + Propanoate <=> ADP + Propanoyl phosphate (R01353, EC 2.7.2.1). Catalysed by acetate kinase: ackA (CETAM_11880).
* Acetyl-CoA => Malonyl-CoA. ATP + Acetyl-CoA + HCO3- <=> ADP + Orthophosphate + Malonyl-CoA (R00742, EC 6.4.1.2). Catalysed by acetyl-CoA/propionyl-CoA/long-chain acyl-CoA carboxylase, biotin carboxylase, biotin carboxyl carrier protein: accC.
* Succinate <=> Succinyl-CoA. ATP + Succinate + CoA <=> ADP + Orthophosphate + Succinyl-CoA (R00405, EC 6.2.1.5). Catalysed by succinyl-CoA synthetase alpha subunit: sucD (CETAM_07740); succinyl-CoA synthetase beta subunit: sucC (CETAM_07745).

## Modules complete in this genome
* Methylcitrate cycle (M00982)
